Pathway: Cyanoamino acid metabolism - Flavobacterium acetivorans
KEGG pathway fav00460
Organism: Flavobacterium acetivorans (Prokaryotes > Bacteria > Bacteroidota > Flavobacterium)
Genes are placed on KEGG's reference pathway by orthology. The organism may not use every step.
Only part of this genome's gene assignments is listed here.
Class: Metabolism > Metabolism of other amino acids

Reactions:
3-Cyano-L-alanine => gamma-Glutamyl-beta-cyanoalanine. 3-Cyano-L-alanine + L-Glutamate <=> gamma-Glutamyl-beta-cyanoalanine + H2O (R03970, EC 2.3.2.2). Catalysed by gamma-glutamyltranspeptidase / glutathione hydrolase: ggt (LNP19_11060).
3-Aminopropiononitrile => gamma-Glutamyl-beta-aminopropiononitrile. 3-Aminopropiononitrile + L-Glutamate <=> gamma-Glutamyl-beta-aminopropiononitrile + H2O (R03971, EC 2.3.2.2). Catalysed by gamma-glutamyltranspeptidase / glutathione hydrolase: ggt.
Dhurrin => (S)-4-Hydroxymandelonitrile. Dhurrin + H2O <=> (S)-4-Hydroxymandelonitrile + beta-D-Glucose (R10035, EC 3.2.1.21). Catalysed by beta-glucosidase: bglX (LNP19_14670).
Prunasin => Mandelonitrile. Prunasin + H2O <=> Mandelonitrile + D-Glucose (R02558, EC 3.2.1.21). Catalysed by beta-glucosidase: bglX.
Amygdalin => Prunasin. Prunasin + D-Glucose <=> Amygdalin + H2O (R02985, EC 3.2.1.21). Catalysed by beta-glucosidase: bglX.
Lotaustralin => (2R)-2-Hydroxy-2-methylbutanenitrile. Lotaustralin + H2O <=> (2R)-2-Hydroxy-2-methylbutanenitrile + beta-D-Glucose (R10039, EC 3.2.1.21). Catalysed by beta-glucosidase: bglX.
Linamarin => Acetone cyanohydrin. Linamarin + H2O <=> Acetone cyanohydrin + beta-D-Glucose (R10040, EC 3.2.1.21). Catalysed by beta-glucosidase: bglX.
